Nitrogen metabolism - Choristoneura fumiferana (eastern spruce budworm)
KEGG pathway cfum00910
Organism: Choristoneura fumiferana (eastern spruce budworm) (Eukaryotes > Animals > Insects > Lepidoptera)
Genes are placed on KEGG's reference pathway by orthology. The organism may not use every step.
Only part of this genome's gene assignments is listed here.
Class: Metabolism > Energy metabolism

Reactions
  Ammonia => L-Glutamine. ATP + L-Glutamate + Ammonia <=> ADP + Orthophosphate + L-Glutamine (R00253, EC 6.3.1.2). Catalysed by glutamine synthetase: Gs2 (141435612).
  L-Glutamate <=> Ammonia. L-Glutamate + NAD+ + H2O <=> 2-Oxoglutarate + Ammonia + NADH + H+ (R00243, EC 1.4.1.3). Catalysed by glutamate dehydrogenase (NAD(P)+): Gdh (141434052), 141434560.
  L-Glutamate <=> Ammonia. L-Glutamate + NADP+ + H2O <=> 2-Oxoglutarate + Ammonia + NADPH + H+ (R00248, EC 1.4.1.3). Catalysed by glutamate dehydrogenase (NAD(P)+): Gdh, 141434560.
  L-Glutamine => L-Glutamate. 2 L-Glutamate + NAD+ <=> L-Glutamine + 2-Oxoglutarate + NADH + H+ (R00093, EC 1.4.1.14). Catalysed by glutamate synthase (NADH): Gogat (141433567).
